Pathway: Teichoic acid biosynthesis - Pelagibacterium halotolerans
KEGG pathway phl00552
Organism: Pelagibacterium halotolerans (Prokaryotes > Bacteria > Alphaproteobacteria > Pelagibacterium)
The steps and any description are KEGG's general ones. This genome's genes are matched to them by orthology.
Class: Metabolism > Glycan biosynthesis and metabolism

Reactions
  di-trans,poly-cis-Undecaprenyl diphosphate => di-trans,poly-cis-Undecaprenyl phosphate. di-trans,poly-cis-Undecaprenyl diphosphate + H2O <=> di-trans,poly-cis-Undecaprenyl phosphate + Orthophosphate (R05627, EC 3.6.1.27). Catalysed by undecaprenyl-diphosphatase: KKY_2167; undecaprenyl-diphosphatase: KKY_915.
